Phosphatidylglycerol biosynthesis in Simiaoa sunii

Class: Phospholipid metabolism. Proteins placed by automatic annotation (unreviewed entries).

Sub-pathway: phosphatidylglycerol from CDP-diacylglycerol
Step 1 of 2: CDP-diacylglycerol--glycerol-3-phosphate 1-phosphatidyltransferase (EC 2.7.8.5). Genes: pgsA (H9Q77_04905, A0A7G9FZY5)
  a CDP-1,2-diacyl-sn-glycerol + sn-glycerol 3-phosphate = a 1,2-diacyl-sn-glycero-3-phospho-(1'-sn-glycero-3'-phosphate) + CMP + H(+) [RHEA:12593]
